MapMan bin: RNA biosynthesis > transcriptional regulation > C2C2 transcription factor superfamily > transcription factor (DOF)
Species: Setaria viridis
Database: MapMan bin assignment (PLAZA 5.0)
Identifier: 15.5.1.5
Parent bin: RNA biosynthesis > transcriptional regulation > C2C2 transcription factor superfamily

Genes assigned to this bin (36):
LOC117836626 LOC117857697 Sevir.3G231700 LOC117834525 LOC117845236 LOC117847301 LOC117846898 LOC117840874 LOC117837349 LOC117834086 LOC117858947 LOC117840888 LOC117837313 LOC117859613 LOC117862755 LOC117854535 LOC117836757 LOC117847925 LOC117863955 LOC117866617 LOC117840359 LOC117859020 LOC117855225 LOC117838348 Sevir.7G340448
LOC117836339 LOC117858256 LOC117834458 LOC117842993 LOC117851964 LOC117843807 LOC117848632 LOC117849220 LOC117850243 LOC117834524 LOC117840493
